# Pentose phosphate pathway - Capilliphycus salinus
KEGG pathway csau00030
Organism: Capilliphycus salinus (Prokaryotes > Bacteria > Cyanobacteriota > Capilliphycus)
Projected from a reference pathway through KEGG orthologs, so not all of it need apply to this organism.
Only part of this genome's gene assignments is listed here.
Class: Metabolism > Carbohydrate metabolism

The pentose phosphate pathway is a process of glucose turnover that produces NADPH as reducing equivalents and pentoses as essential parts of nucleotides. There are two different phases in the pathway. One is irreversible oxidative phase in which glucose-6P is converted to ribulose-5P by oxidative decarboxylation, and NADPH is generated. The other is reversible non-oxidative phase in which phosphorylated sugars are interconverted to generate xylulose-5P, ribulose-5P, and ribose-5P. Phosphoribosyl pyrophosphate (PRPP) formed from ribose-5P is an activated compound used in the biosynthesis of histidine and purine/pyrimidine nucleotides. This pathway map also shows the Entner-Doudoroff pathway where 6-P-gluconate is dehydrated and then cleaved into pyruvate and glyceraldehyde-3P.

Pentose phosphate pathway (Pentose phosphate cycle) (module M00004, complete in this genome)
Step 1: beta-D-Glucose 6-phosphate => D-Glucono-1,5-lactone 6-phosphate. beta-D-Glucose 6-phosphate + NADP+ <=> D-Glucono-1,5-lactone 6-phosphate + NADPH + H+ (R02736, EC 1.1.1.363, 1.1.1.49). Catalysed by glucose-6-phosphate 1-dehydrogenase: zwf (ACL6C3_24880). Alternatively: beta-D-Glucose 6-phosphate + NAD+ <=> D-Glucono-1,5-lactone 6-phosphate + NADH + H+ (R10907, EC 1.1.1.363). Catalysed by glucose-6-phosphate 1-dehydrogenase: zwf.
Step 2: D-Glucono-1,5-lactone 6-phosphate => 6-Phospho-D-gluconate. D-Glucono-1,5-lactone 6-phosphate + H2O <=> 6-Phospho-D-gluconate (R02035, EC 3.1.1.31). Catalysed by 6-phosphogluconolactonase: pgl (ACL6C3_24985).
Step 3: 6-Phospho-D-gluconate => D-Ribulose 5-phosphate. 6-Phospho-D-gluconate + NADP+ <=> D-Ribulose 5-phosphate + CO2 + NADPH + H+ (R01528, EC 1.1.1.44). Catalysed by 6-phosphogluconate dehydrogenase: gnd (ACL6C3_25315). Alternatively: 6-Phospho-D-gluconate + NAD+ <=> D-Ribulose 5-phosphate + CO2 + NADH + H+ (R10221, EC 1.1.1.343). Catalysed by 6-phosphogluconate dehydrogenase: gnd.
Step 4: D-Ribulose 5-phosphate <=> D-Xylulose 5-phosphate (R01529, EC 5.1.3.1). Catalysed by ribulose-phosphate 3-epimerase: rpe (ACL6C3_20510).
Step 5: From the product of step 3: D-Ribulose 5-phosphate <=> D-Ribose 5-phosphate. D-Ribose 5-phosphate <=> D-Ribulose 5-phosphate (R01056, EC 5.3.1.6). Catalysed by ribose 5-phosphate isomerase A: rpiA (ACL6C3_17635).
Step 6: D-Ribose 5-phosphate + D-Xylulose 5-phosphate <=> Sedoheptulose 7-phosphate + D-Glyceraldehyde 3-phosphate. Sedoheptulose 7-phosphate + D-Glyceraldehyde 3-phosphate <=> D-Ribose 5-phosphate + D-Xylulose 5-phosphate (R01641, EC 2.2.1.1). Catalysed by transketolase: tkt (ACL6C3_03950).
Step 7: Sedoheptulose 7-phosphate + D-Glyceraldehyde 3-phosphate <=> D-Erythrose 4-phosphate + D-Fructose 6-phosphate (R08575, EC 2.2.1.2). Catalysed by transaldolase: ACL6C3_03365, tal (ACL6C3_17450), ACL6C3_20915.
Step 8: D-Erythrose 4-phosphate + D-Xylulose 5-phosphate <=> D-Fructose 6-phosphate + D-Glyceraldehyde 3-phosphate. D-Fructose 6-phosphate + D-Glyceraldehyde 3-phosphate <=> D-Erythrose 4-phosphate + D-Xylulose 5-phosphate (R01067, EC 2.2.1.1). Catalysed by transketolase: tkt.
Step 9: D-Fructose 6-phosphate <=> alpha-D-Glucose 6-phosphate. alpha-D-Glucose 6-phosphate <=> D-Fructose 6-phosphate (R13199, EC 5.3.1.9). Catalysed by glucose-6-phosphate isomerase: ACL6C3_06110.
Step 10: alpha-D-Glucose 6-phosphate <=> beta-D-Glucose 6-phosphate (R02739, EC 5.3.1.9). Catalysed by glucose-6-phosphate isomerase: ACL6C3_06110.

Formaldehyde assimilation, ribulose monophosphate pathway (module M00345, partly present)
Step 1: D-Ribulose 5-phosphate + Formaldehyde <=> D-arabino-Hex-3-ulose 6-phosphate. Reaction R05338.
Step 2: D-arabino-Hex-3-ulose 6-phosphate <=> D-Fructose 6-phosphate. Reaction R05339.
Step 3: D-Fructose 6-phosphate => D-Fructose 1,6-bisphosphate. ATP + D-Fructose 6-phosphate <=> ADP + D-Fructose 1,6-bisphosphate (R00756, EC 2.7.1.11). Catalysed by ATP-dependent phosphofructokinase / diphosphate-dependent phosphofructokinase: ACL6C3_03315, ACL6C3_17835.
Step 4: D-Fructose 1,6-bisphosphate <=> D-Glyceraldehyde 3-phosphate. D-Fructose 1,6-bisphosphate <=> Glycerone phosphate + D-Glyceraldehyde 3-phosphate (R01068, EC 4.1.2.13). Catalysed by fructose-bisphosphate aldolase, class II: fba (ACL6C3_16070).

Further reactions
D-Xylulose 5-phosphate => D-Glyceraldehyde 3-phosphate. D-Xylulose 5-phosphate + Orthophosphate <=> Acetyl phosphate + D-Glyceraldehyde 3-phosphate + H2O (R01621, EC 4.1.2.9). Catalysed by xylulose-5-phosphate/fructose-6-phosphate phosphoketolase: ACL6C3_03350.
D-Fructose 6-phosphate <=> D-Fructose 1,6-bisphosphate. Diphosphate + D-Fructose 6-phosphate <=> Orthophosphate + D-Fructose 1,6-bisphosphate (R00764, EC 2.7.1.90). Catalysed by ATP-dependent phosphofructokinase / diphosphate-dependent phosphofructokinase: ACL6C3_03315, ACL6C3_17835.
D-Fructose 1,6-bisphosphate => D-Fructose 6-phosphate. D-Fructose 1,6-bisphosphate + H2O <=> D-Fructose 6-phosphate + Orthophosphate (R00762, EC 3.1.3.11). Catalysed by fructose-1,6-bisphosphatase I: fbp (ACL6C3_24890); fructose-1,6-bisphosphatase II / sedoheptulose-1,7-bisphosphatase: glpX (ACL6C3_30750).
alpha-D-Glucose 6-phosphate <=> beta-D-Fructose 6-phosphate (R02740, EC 5.3.1.9). Catalysed by glucose-6-phosphate isomerase: ACL6C3_06110.
D-Ribose <=> D-Ribose 5-phosphate. ATP + D-Ribose <=> ADP + D-Ribose 5-phosphate (R01051, EC 2.7.1.15). Catalysed by ribokinase: rbsK (ACL6C3_17330).
2-Deoxy-D-ribose 5-phosphate <=> D-Glyceraldehyde 3-phosphate. 2-Deoxy-D-ribose 5-phosphate <=> D-Glyceraldehyde 3-phosphate + Acetaldehyde (R01066, EC 4.1.2.4). Catalysed by deoxyribose-phosphate aldolase: deoC (ACL6C3_27940).
Deoxyribose <=> 2-Deoxy-D-ribose 5-phosphate. 2-Deoxy-D-ribose 5-phosphate + ADP <=> Deoxyribose + ATP (R02750, EC 2.7.1.15). Catalysed by ribokinase: rbsK.

Modules complete in this genome
Pentose phosphate pathway (Pentose phosphate cycle) (M00004)
Pentose phosphate pathway, oxidative phase, glucose-6P => ribulose-5P (M00006)
Pentose phosphate pathway, non-oxidative phase, fructose-6P => ribose-5P (M00007)
